NAD(+) biosynthesis in Eudyptula minor

Class: Cofactor biosynthesis. Proteins placed by automatic annotation (unreviewed entries).

Sub-pathway: nicotinamide D-ribonucleotide from 5-phospho-alpha-D-ribose 1-diphosphate and nicotinamide
Step 1 of 1: nicotinamide phosphoribosyltransferase (EC 2.4.2.12). Genes: NAMPT (FQV19_0013646, A0A8J4IW35)
  beta-nicotinamide D-ribonucleotide + diphosphate = 5-phospho-alpha-D-ribose 1-diphosphate + nicotinamide + H(+) [RHEA:16149]

Sub-pathway: nicotinate D-ribonucleotide from nicotinate
Step 1 of 1: nicotinate phosphoribosyltransferase (EC 6.3.4.21). Genes: naprt_0 (FQV19_0004087, A0A8J4JW49), naprt_1 (FQV19_0007179, A0A8J4NFP3)
  5-phospho-alpha-D-ribose 1-diphosphate + nicotinate + ATP + H2O = nicotinate beta-D-ribonucleotide + ADP + phosphate + diphosphate [RHEA:36163]

Sub-pathway: deamido-NAD(+) from nicotinate D-ribonucleotide
Step 1 of 1: nicotinate-nucleotide adenylyltransferase (EC 2.7.7.18); nicotinamide-nucleotide adenylyltransferase (EC 2.7.7.1). Genes: Nmnat3 (FQV19_0001351, A0A8J4JCU4), Nmnat1 (FQV19_0009179, A0A8J4K1K1)
  nicotinate beta-D-ribonucleotide + ATP + H(+) = deamido-NAD(+) + diphosphate [RHEA:22860]
  beta-nicotinamide D-ribonucleotide + ATP + H(+) = diphosphate + NAD(+) [RHEA:21360]

Not placed at a step:
Other members. Genes: NADSYN1 (FQV19_0011905, A0A8J4NF47)
